Organism: Clostridium combesii. Proteins placed by automatic annotation (unreviewed entries).

Sub-pathway: 1-deoxy-D-xylulose 5-phosphate from D-glyceraldehyde 3-phosphate and pyruvate
Step 1 of 1: 1-deoxy-D-xylulose-5-phosphate synthase (EC 2.2.1.7). Genes: dxs (CS538_03790, A0A2G7HKH1)
  D-glyceraldehyde 3-phosphate + pyruvate + H(+) = 1-deoxy-D-xylulose 5-phosphate + CO2 [RHEA:12605]

Pathway: 1-deoxy-D-xylulose 5-phosphate biosynthesis (metabolic intermediate biosynthesis) in Clostridium combesii.
